Glycine, serine and threonine metabolism in Roseburia sp. CAG:45 & sp. 2789STDY5608886 (metagenomic species pangenome msp_0057)
Subsystem of Gut microbiome atlas model msp_0057, a genome-scale metabolic model of Roseburia sp. CAG:45 & sp. 2789STDY5608886 (metagenomic species pangenome msp_0057). It holds 24 reactions.
The model file names no subsystems; reactions are grouped by the subsystem or pathway that their identifiers have in BiGG, VMH, KEGG or MetaCyc, so a group may be only a fragment of its pathway.

- ATP + L-Aspartate + H+ <-> ADP + 4-Phospho-L-aspartate in the cytosol. ATP:L-aspartate 4-phosphotransferase (EC 2.7.2.4), no gene assigned.
- NADP + Phosphate + L-Aspartate4-semialdehyde <-> NADPH + 4-Phospho-L-aspartate in the cytosol. L-Aspartate-4-semialdehyde:NADP+ oxidoreductase (phosphorylating) (EC 1.2.1.11), no gene assigned.
- H2O + phosphoserine -> Phosphate + L-Serine + H+ in the cytosol. L-O-Phosphoserine phosphohydrolase (EC 3.1.3.3), no gene assigned.
- L-Serine -> NH3 + Pyruvate in the cytosol. L-serine ammonia-lyase (EC 4.2.1.13, 4.3.1.15, 4.3.1.17, 4.3.1.19), no gene assigned.
- H2O + Glycine + 5-10-Methylenetetrahydrofolate <-> L-Serine + Tetrahydrofolate in the cytosol. 5,10-Methylenetetrahydrofolate:glycine hydroxymethyltransferase (EC 2.1.2.1), no gene assigned.
- L-Serine + Indoleglycerol phosphate -> H2O + L-Tryptophan + Glyceraldehyde3-phosphate in the cytosol. L-Serine hydro-lyase (adding indoleglycerol-phosphate) (EC 4.2.1.20), no gene assigned.
- L-Serine + CDP-diacylglycerol -> CMP + H+ + ps_BS in the cytosol. CDPdiacylglycerol:L-serine 3-O-phosphatidyltransferase (EC 2.7.8.8), no gene assigned.
- H2O + O2 + Sarcosine -> H2O2 + Glycine + Formaldehyde in the cytosol. Sarcosine:oxygen oxidoreductase (demethylating) (EC 1.5.3.1), no gene assigned.
- H2O + O2 + Glycine -> NH3 + H2O2 + Glyoxalate in the cytosol. Aminoacetic acid:oxygen oxidoreductase (deaminating) (EC 1.4.3.3, 1.4.3.19), no gene assigned.
- 2-Oxoglutarate + Glycine <-> L-Glutamate + Glyoxalate in the cytosol. Glycine:2-oxoglutarate aminotransferase (EC 2.6.1.4), no gene assigned.
- 2-Oxoglutarate + phosphoserine <-> L-Glutamate + 3-Phosphonooxypyruvate in the cytosol. 3-Phosphoserine:2-oxoglutarate aminotransferase (EC 2.6.1.52), no gene assigned.
- L-Glutamate + L-Aspartate4-semialdehyde <-> 2-Oxoglutarate + L-2,4-Diaminobutyrate in the cytosol. L-2,4-diaminobutyrate:2-oxoglutarate 4-aminotransferase (EC 2.6.1.76), no gene assigned.
- H+ + L-2,4-Diaminobutyrate -> CO2 + 1,3-Propanediamine in the cytosol. L-2,4-diaminobutanoate carboxy-lyase (EC 4.1.1.86), no gene assigned.
- NADH + H+ + 3-Phosphonooxypyruvate -> NAD + 3-Phosphoglycerate in the cytosol. 3-Phospho-D-glycerate:NAD+ 2-oxidoreductase (EC 1.1.1.95), no gene assigned.
- Glycine + Acetaldehyde -> L-Threonine in the cytosol. L-Threonine acetaldehyde-lyase (EC 4.1.2.5), no gene assigned.
- L-Threonine -> NH3 + 2-Oxobutyrate in the cytosol. L-threonine ammonia-lyase (EC 4.3.1.19), no gene assigned.
- H2O + Cystathionine <-> NH3 + L-Cysteine + 2-Oxobutyrate in the cytosol. L-Cystathionine Lysteine-lyase (deaminating) (EC 4.4.1.1), no gene assigned.
- Glycine + H+ + Lipoylprotein -> CO2 + S-Aminomethyldihydrolipoylprotein in the cytosol. glycine:lipoylprotein oxidoreductase (decarboxylating and (EC 1.4.4.2), no gene assigned.
- NADH + H+ + Hydroxypyruvate -> NAD + Glycerate in the cytosol. D-Glycerate:NADP+ 2-oxidoreductase (EC 1.1.1.26, 1.1.1.29, 1.1.1.81), no gene assigned.
- NADPH + H+ + Hydroxypyruvate -> NADP + Glycerate in the cytosol. D-Glycerate:NADP+ 2-oxidoreductase (EC 1.1.1.79, 1.1.1.81), no gene assigned.
- NADH + H+ + L-2-Amino-acetoacetate -> NAD + L-Threonine in the cytosol. L-Threonine:NAD+ oxidoreductase (EC 1.1.1.103), no gene assigned.
- ATP + L-Homoserine -> ADP + O-Phospho-L-homoserine in the cytosol. ATP:L-homoserine O-phosphotransferase (EC 2.7.1.39), no gene assigned.
- H2O + O-Phospho-L-homoserine -> Phosphate + H+ + L-Threonine in the cytosol. O-Phospho-L-homoserine phospho-lyase (adding water) (EC 4.2.3.1, 4.2.99.2), no gene assigned.
- L-Allothreonine -> Glycine + Acetaldehyde in the cytosol. L-Allothreonine acetaldehyde-lyase (EC 4.1.2.5), no gene assigned.